MapMan bin: Protein homeostasis > ubiquitin-proteasome system > membrane-associated protein degradation > chloroplast-associated protein degradation (CHLORAD)
Species: Acer truncatum
Database: MapMan bin assignment (PLAZA 5.0)
Identifier: 19.2.4.3
Parent bin: Protein homeostasis > ubiquitin-proteasome system > membrane-associated protein degradation
Child terms with annotated genes: Protein homeostasis > ubiquitin-proteasome system > membrane-associated protein degradation > chloroplast-associated protein degradation (CHLORAD) > E3 ubiquitin protein ligase (SP1) (2); Protein homeostasis > ubiquitin-proteasome system > membrane-associated protein degradation > chloroplast-associated protein degradation (CHLORAD) > protein retrotranslocase (SP2) (1)

Protein homeostasis > ubiquitin-proteasome system > membrane-associated protein degradation > chloroplast-associated protein degradation (CHLORAD) > E3 ubiquitin protein ligase (SP1) (2):
Atru.chr5.1347, Atru.chr9.1958

Protein homeostasis > ubiquitin-proteasome system > membrane-associated protein degradation > chloroplast-associated protein degradation (CHLORAD) > protein retrotranslocase (SP2) (1):
- Atru.chr3.3097
